A KEGG organism pathway
Organism: Komagataeibacter oboediens (Prokaryotes > Bacteria > Alphaproteobacteria > Komagataeibacter)
Derived from the reference map by orthology, which does not show that the pathway is active here.

[Reaction sequence 1]
(1) Acetyl-CoA <=> Acetyl phosphate. Acetyl-CoA + Orthophosphate <=> CoA + Acetyl phosphate (R00230, EC 2.3.1.8). Catalysed by phosphate acetyltransferase: LV478_08480.
(2) Acetyl phosphate <=> Acetate. ATP + Acetate <=> ADP + Acetyl phosphate (R00315, EC 2.7.2.1). Catalysed by acetate kinase: LV478_05295.

[Reaction sequence 2 (genes listed for only part of it)]
(1) Acetyl-CoA => Pyruvate. Reaction R01196 or R10866. No gene is listed for this step.
(2) Pyruvate => Phosphoenolpyruvate. ATP + Pyruvate + Orthophosphate <=> AMP + Phosphoenolpyruvate + Diphosphate (R00206, EC 2.7.9.1). Catalysed by pyruvate, orthophosphate dikinase: ppdK (LV478_18385).
(3) Phosphoenolpyruvate => Oxaloacetate. Orthophosphate + Oxaloacetate <=> H2O + Phosphoenolpyruvate + CO2 (R00345, EC 4.1.1.31). Catalysed by phosphoenolpyruvate carboxylase: LV478_17105.
(4) Oxaloacetate => (S)-Malate. Reaction R00342. No gene is listed for this step.
(5) (S)-Malate <=> Fumarate. (S)-Malate <=> Fumarate + H2O (R01082, EC 4.2.1.2). Catalysed by fumarate hydratase, class I: LV478_06680; fumarate hydratase, class II: fumC (LV478_04990).
(6) Fumarate <=> Succinate. Quinone + Succinate <=> Hydroquinone + Fumarate (R02164, EC 1.3.5.1). Catalysed by succinate dehydrogenase flavoprotein subunit: sdhA (LV478_06305); succinate dehydrogenase iron-sulfur subunit: LV478_06300; succinate dehydrogenase cytochrome b subunit: sdhC (LV478_06315); succinate dehydrogenase membrane anchor subunit: sdhD (LV478_06310).
(7) Succinate => Succinyl-CoA. ATP + Succinate + CoA <=> ADP + Orthophosphate + Succinyl-CoA (R00405, EC 6.2.1.5). Catalysed by succinyl-CoA synthetase alpha subunit: sucD (LV478_10405); succinyl-CoA synthetase beta subunit: sucC (LV478_10410).
(8) Succinyl-CoA => 2-Oxoglutarate. Reaction R01197. No gene is listed for this step.
(9) 2-Oxoglutarate => Isocitrate. Isocitrate + NADP+ <=> 2-Oxoglutarate + CO2 + NADPH + H+ (R00267, EC 1.1.1.42). Catalysed by isocitrate dehydrogenase: LV478_04750.
(10) Isocitrate => cis-Aconitate. Isocitrate <=> cis-Aconitate + H2O (R01900, EC 4.2.1.3). Catalysed by aconitate hydratase: acnA (LV478_06115).
(11) cis-Aconitate => Citrate. Citrate <=> cis-Aconitate + H2O (R01325, EC 4.2.1.3). Catalysed by aconitate hydratase: acnA.
(12) Citrate => (3S)-Citryl-CoA. Reaction R01322. No gene is listed for this step.
(13) (3S)-Citryl-CoA => Oxaloacetate + Acetyl-CoA. Reaction R00354. No gene is listed for this step.

[Further reactions]
* Acetyl-CoA => Malonyl-CoA. ATP + Acetyl-CoA + HCO3- <=> ADP + Orthophosphate + Malonyl-CoA (R00742, EC 6.4.1.2). Catalysed by acetyl-CoA carboxylase, biotin carboxylase subunit: accC (LV478_06070), accC (LV478_09860); acetyl-CoA carboxylase carboxyl transferase subunit alpha: LV478_08425; acetyl-CoA carboxylase carboxyl transferase subunit beta: accD (LV478_05790); acetyl-CoA carboxylase biotin carboxyl carrier protein: accB (LV478_06075), LV478_09855.
* 10-Formyltetrahydrofolate => 5,10-Methenyltetrahydrofolate. 5,10-Methenyltetrahydrofolate + H2O <=> 10-Formyltetrahydrofolate + H+ (R01655, EC 3.5.4.9). Catalysed by methylenetetrahydrofolate dehydrogenase (NADP+) / methenyltetrahydrofolate cyclohydrolase: folD (LV478_05910), LV478_14200, LV478_14215.
* 5,10-Methenyltetrahydrofolate => 5,10-Methylenetetrahydrofolate. 5,10-Methylenetetrahydrofolate + NADP+ <=> 5,10-Methenyltetrahydrofolate + NADPH (R01220, EC 1.5.1.5). Catalysed by methylenetetrahydrofolate dehydrogenase (NADP+) / methenyltetrahydrofolate cyclohydrolase: folD, LV478_14200, LV478_14215.
* 5,10-Methylenetetrahydrofolate => 5-Methyltetrahydrofolate. 5-Methyltetrahydrofolate + NAD+ <=> 5,10-Methylenetetrahydrofolate + NADH + H+ (R07168, EC 1.5.1.54). Catalysed by methylenetetrahydrofolate reductase (NADH): LV478_14220.

Name of this pathway: Carbon fixation pathways in prokaryotes - Komagataeibacter oboediens
KEGG pathway koi00720
Class: Metabolism > Energy metabolism

[Modules complete in this genome]
* Phosphate acetyltransferase-acetate kinase pathway, acetyl-CoA => acetate (M00579)
